Organism: Algimonas arctica. Proteins placed by automatic annotation (unreviewed entries).

Sub-pathway: L-leucine from 3-methyl-2-oxobutanoate
Step 1 of 4: 2-isopropylmalate synthase (EC 2.3.3.13). Genes: leuA (GCM10009069_19480, A0A8J3G2T7)
  3-methyl-2-oxobutanoate + acetyl-CoA + H2O = (2S)-2-isopropylmalate + CoA + H(+) [RHEA:21524]
Step 2 of 4: 3-isopropylmalate dehydratase (EC 4.2.1.33). Genes: leuD (GCM10009069_19460, A0A8J3G2P1), leuC (GCM10009069_19470, A0A8J3G2S2)
  (2R,3S)-3-isopropylmalate = (2S)-2-isopropylmalate [RHEA:32287]
Step 3 of 4: 3-isopropylmalate dehydrogenase (EC 1.1.1.85). Genes: leuB (GCM10009069_19450, A0A8J3CSU5)
  (2R,3S)-3-isopropylmalate + NAD(+) = 4-methyl-2-oxopentanoate + CO2 + NADH [RHEA:32271]
Step 4 of 4: branched-chain-amino-acid transaminase (EC 2.6.1.42). Genes: ilvE (GCM10009069_12670, A0A8J3CRF8)
  L-valine + 2-oxoglutarate = 3-methyl-2-oxobutanoate + L-glutamate [RHEA:24813]
  L-leucine + 2-oxoglutarate = 4-methyl-2-oxopentanoate + L-glutamate [RHEA:18321]
  L-isoleucine + 2-oxoglutarate = (S)-3-methyl-2-oxopentanoate + L-glutamate [RHEA:24801]

Pathway: L-leucine biosynthesis (amino-acid biosynthesis) in Algimonas arctica.
